A KEGG organism pathway
Organism: Latimeria chalumnae (coelacanth) (Eukaryotes > Animals > Fishes > Coelacanthiformes)
The steps and any description are KEGG's general ones. This genome's genes are matched to them by orthology.

## Reactions
- Urocanate => 4-Imidazolone-5-propanoate. 4-Imidazolone-5-propanoate <=> Urocanate + H2O (R02914, EC 4.2.1.49). Catalysed by urocanate hydratase: UROC1 (102357442).
- N-Formimino-L-glutamate <=> L-Glutamate. 5-Formiminotetrahydrofolate + L-Glutamate <=> Tetrahydrofolate + N-Formimino-L-glutamate (R02287, EC 2.1.2.5). Catalysed by glutamate formiminotransferase / formiminotetrahydrofolate cyclodeaminase: FTCD (102362862).
- Imidazole-4-acetaldehyde => Imidazole-4-acetate. Imidazole-4-acetaldehyde + NAD+ + H2O <=> Imidazole-4-acetate + NADH + H+ (R04065, EC 1.2.1.3). Catalysed by aldehyde dehydrogenase (NAD+): ALDH3A2B (102356170), ALDH1B1 (102356628), ALDH16A1 (102358499), ALDH2 (102360306); aldehyde dehydrogenase family 9 member A1: ALDH9A1A.1 (102350441); aldehyde dehydrogenase family 7 member A1: ALDH7A1 (102356888).
- N-Formyl-L-aspartate => L-Aspartate. N-Formyl-L-aspartate + H2O <=> Formate + L-Aspartate (R00526, EC 3.5.1.15). Catalysed by aspartoacylase: ASPA (102356980).
- Carnosine => L-Histidine. Carnosine + H2O <=> beta-Alanine + L-Histidine (R01166, EC 3.4.13.18). Catalysed by cytosolic nonspecific dipeptidase: CNDP2 (102355182).
- L-Histidine => Histamine. L-Histidine <=> Histamine + CO2 (R01167, EC 4.1.1.22). Catalysed by histidine decarboxylase: HDC (102353176).
- Histamine => Imidazole-4-acetaldehyde. Histamine + Oxygen + H2O <=> Imidazole-4-acetaldehyde + Ammonia + Hydrogen peroxide (R02150, EC 1.4.3.22). Catalysed by diamine oxidase: AOC1 (102354448).
- Histamine => N-Methylhistamine. S-Adenosyl-L-methionine + Histamine <=> S-Adenosyl-L-homocysteine + N-Methylhistamine (R02155, EC 2.1.1.8). Catalysed by histamine N-methyltransferase: HNMT (102356420), 102356694, 102361094, 102365060, 102365327, 106703836.
- N-Methylhistamine => Methylimidazole acetaldehyde. N-Methylhistamine + H2O + Oxygen <=> Methylimidazole acetaldehyde + Ammonia + Hydrogen peroxide (R04674, EC 1.4.3.22, 1.4.3.4). Catalysed by monoamine oxidase: 102349352, MAOA (102352055), 102352327, SI:CH211-127I16.2 (106703932); diamine oxidase: AOC1.
- Methylimidazole acetaldehyde => Methylimidazoleacetic acid. Methylimidazole acetaldehyde + NAD+ + H2O <=> Methylimidazoleacetic acid + NADH + H+ (R04996, EC 1.2.1.5). Catalysed by aldehyde dehydrogenase (NAD(P)+): ALDH3B1 (102361849).
- Carnosine => beta-Alanyl-N(pi)-methyl-L-histidine. S-Adenosyl-L-methionine + Carnosine <=> S-Adenosyl-L-homocysteine + beta-Alanyl-N(pi)-methyl-L-histidine (R02144, EC 2.1.1.22). Catalysed by carnosine N-methyltransferase: CARNMT1 (102345337).

This pathway is Histidine metabolism - Latimeria chalumnae (coelacanth).
KEGG pathway lcm00340
Class: Metabolism > Amino acid metabolism
